Heme O biosynthesis in Phytohabitans rumicis

Class: Porphyrin-containing compound metabolism. Proteins placed by automatic annotation (unreviewed entries).

Sub-pathway: heme O from protoheme
Step 1 of 1: heme o synthase (EC 2.5.1.141). Genes: ctaB (Prum_065320, A0A6V8LB98)
  heme b + (2E,6E)-farnesyl diphosphate + H2O = Fe(II)-heme o + diphosphate [RHEA:28070]
